DTTP biosynthesis in Sphaerochaeta pleomorpha str. Grapes

Class: Pyrimidine metabolism. Proteins placed by automatic annotation (unreviewed entries).

Member: thymidylate synthase (FAD) (EC 2.1.1.148). Genes: thyX (SpiGrapes_1238, G8QT87)
  dUMP + (6R)-5,10-methylene-5,6,7,8-tetrahydrofolate + NADPH + H(+) = dTMP + (6S)-5,6,7,8-tetrahydrofolate + NADP(+) [RHEA:29043]
